# alpha-Linolenic acid metabolism - Histoplasma mississippiense
KEGG pathway aje00592
Organism: Histoplasma mississippiense (Eukaryotes > Fungi > Ascomycetes > Eurotiomycetes)
The steps and any description are KEGG's general ones. This genome's genes are matched to them by orthology.
Class: Metabolism > Lipid metabolism

[Reactions]
3-Oxo-OPC8-CoA => OPC6-CoA. OPC6-CoA + Acetyl-CoA <=> CoA + 3-Oxo-OPC8-CoA (R07891, EC 2.3.1.16). Catalysed by acetyl-CoA acyltransferase 1: HCAG_00780, HCAG_01596, HCAG_07123, HCAG_08114.
3-Oxo-OPC6-CoA => OPC4-CoA. OPC4-CoA + Acetyl-CoA <=> CoA + 3-Oxo-OPC6-CoA (R07895, EC 2.3.1.16). Catalysed by acetyl-CoA acyltransferase 1: HCAG_00780, HCAG_01596, HCAG_07123, HCAG_08114.
3-Oxo-OPC4-CoA => (+)-7-Isojasmonic acid CoA. (+)-7-Isojasmonic acid CoA + Acetyl-CoA <=> CoA + 3-Oxo-OPC4-CoA (R07899, EC 2.3.1.16). Catalysed by acetyl-CoA acyltransferase 1: HCAG_00780, HCAG_01596, HCAG_07123, HCAG_08114.
Phosphatidylcholine => (9Z,12Z,15Z)-Octadecatrienoic acid. Phosphatidylcholine + H2O <=> 1-Acyl-sn-glycero-3-phosphocholine + (9Z,12Z,15Z)-Octadecatrienoic acid (R07859, EC 3.1.1.4). Catalysed by TAG lipase / steryl ester hydrolase / phospholipase A2 / LPA acyltransferase: HCAG_06225; cytosolic phospholipase A2: HCAG_03912.
